Pathway: Folate biosynthesis - Capilliphycus salinus
KEGG pathway csau00790
Organism: Capilliphycus salinus (Prokaryotes > Bacteria > Cyanobacteriota > Capilliphycus)
The steps and any description are KEGG's general ones. This genome's genes are matched to them by orthology.
Only part of this genome's gene assignments is listed here.
Class: Metabolism > Metabolism of cofactors and vitamins

PreQ1 biosynthesis, GTP => 7-Aminomethyl-7-deazaguanine (module M00988, complete in this genome)
(1) GTP => Formamidopyrimidine nucleoside triphosphate. GTP + H2O <=> Formamidopyrimidine nucleoside triphosphate (R00428, EC 3.5.4.16). Catalysed by GTP cyclohydrolase IA: folE (ACL6C3_18760), folE (ACL6C3_25450).
(2) Formamidopyrimidine nucleoside triphosphate => 2,5-Diaminopyrimidine nucleoside triphosphate. Formamidopyrimidine nucleoside triphosphate + H2O <=> 2,5-Diaminopyrimidine nucleoside triphosphate + Formate (R05046, EC 3.5.4.16). Catalysed by GTP cyclohydrolase IA: folE.
(3) 2,5-Diaminopyrimidine nucleoside triphosphate <=> 2,5-Diamino-6-(5'-triphosphoryl-3',4'-trihydroxy-2'-oxopentyl)-amino-4-oxopyrimidine (R05048, EC 3.5.4.16). Catalysed by GTP cyclohydrolase IA: folE.
(4) 2,5-Diamino-6-(5'-triphosphoryl-3',4'-trihydroxy-2'-oxopentyl)-amino-4-oxopyrimidine => 7,8-Dihydroneopterin 3'-triphosphate. 7,8-Dihydroneopterin 3'-triphosphate + H2O <=> 2,5-Diamino-6-(5'-triphosphoryl-3',4'-trihydroxy-2'-oxopentyl)-amino-4-oxopyrimidine (R04639, EC 3.5.4.16). Catalysed by GTP cyclohydrolase IA: folE.
(5) 7,8-Dihydroneopterin 3'-triphosphate => 6-Carboxy-5,6,7,8-tetrahydropterin. Reaction R09959.
(6) 6-Carboxy-5,6,7,8-tetrahydropterin => 7-Carboxy-7-carbaguanine. Reaction R10002.
(7) 7-Carboxy-7-carbaguanine => 7-Cyano-7-carbaguanine. 2 ATP + Ammonia + 7-Carboxy-7-carbaguanine <=> 2 AMP + 2 Diphosphate + 7-Cyano-7-carbaguanine (R09978, EC 6.3.4.20). Catalysed by 7-cyano-7-deazaguanine synthase: queC (ACL6C3_21310), queC (ACL6C3_21325).
(8) 7-Cyano-7-carbaguanine => 7-Aminomethyl-7-carbaguanine. 7-Aminomethyl-7-carbaguanine + 2 NADP+ <=> 7-Cyano-7-carbaguanine + 2 NADPH + 2 H+ (R07605, EC 1.7.1.13). Catalysed by 7-cyano-7-deazaguanine reductase: queF (ACL6C3_04775).

Molybdenum cofactor biosynthesis, GTP => molybdenum cofactor (module M00880, partly present)
(1) GTP => (8S)-3',8-Cyclo-7,8-dihydroguanosine 5'-triphosphate. GTP + S-Adenosyl-L-methionine + Reduced acceptor <=> (8S)-3',8-Cyclo-7,8-dihydroguanosine 5'-triphosphate + 5'-Deoxyadenosine + L-Methionine + Acceptor (R09394, EC 4.1.99.22). Catalysed by GTP 3',8-cyclase: moaA (ACL6C3_22875).
(2) (8S)-3',8-Cyclo-7,8-dihydroguanosine 5'-triphosphate => Precursor Z. (8S)-3',8-Cyclo-7,8-dihydroguanosine 5'-triphosphate + H2O <=> Precursor Z + Diphosphate (R11372, EC 4.6.1.17). Catalysed by cyclic pyranopterin monophosphate synthase: moaC (ACL6C3_02950).
(3) Precursor Z => Molybdopterin. Precursor Z + 2 Thiocarboxy-[sulfur-carrier protein] <=> Molybdopterin + 2 Sulfur-carrier protein (R09395, EC 2.8.1.12). Catalysed by molybdopterin synthase catalytic subunit: ACL6C3_29545.
(4) Molybdopterin => Adenylated molybdopterin. Reaction R09726.
(5) Adenylated molybdopterin => Molybdoenzyme molybdenum cofactor. Reaction R09735.

Further reactions
- 7,8-Dihydroneopterin => 6-(Hydroxymethyl)-7,8-dihydropterin. 7,8-Dihydroneopterin <=> Glycolaldehyde + 6-(Hydroxymethyl)-7,8-dihydropterin (R03504, EC 4.1.2.25). Catalysed by 7,8-dihydroneopterin aldolase/epimerase/oxygenase: folB (ACL6C3_15680).
- 6-(Hydroxymethyl)-7,8-dihydropterin => 6-Hydroxymethyl-7,8-dihydropterin diphosphate. ATP + 6-(Hydroxymethyl)-7,8-dihydropterin <=> AMP + 6-Hydroxymethyl-7,8-dihydropterin diphosphate (R03503, EC 2.7.6.3). Catalysed by 2-amino-4-hydroxy-6-hydroxymethyldihydropteridine diphosphokinase: folK (ACL6C3_01995).
- 6-(Hydroxymethyl)-7,8-dihydropterin => Dihydropteroate. 6-(Hydroxymethyl)-7,8-dihydropterin + 4-Aminobenzoate <=> Dihydropteroate + H2O (R03066, EC 2.5.1.15). Catalysed by dihydropteroate synthase: folP (ACL6C3_21730).
- 6-Hydroxymethyl-7,8-dihydropterin diphosphate => Dihydropteroate. 6-Hydroxymethyl-7,8-dihydropterin diphosphate + 4-Aminobenzoate <=> Diphosphate + Dihydropteroate (R03067, EC 2.5.1.15). Catalysed by dihydropteroate synthase: folP.
- GTP => 2,5-Diamino-6-(5-phospho-D-ribosylamino)pyrimidin-4(3H)-one. GTP + 4 H2O <=> Formate + 2,5-Diamino-6-(5-phospho-D-ribosylamino)pyrimidin-4(3H)-one + 2 Orthophosphate (R00425, EC 3.5.4.25). Catalysed by 3,4-dihydroxy 2-butanone 4-phosphate synthase / GTP cyclohydrolase II: ribBA (ACL6C3_22320).
- 7,8-Dihydroneopterin => 7,8-Dihydroxanthopterin. 7,8-Dihydroneopterin + Oxygen <=> 7,8-Dihydroxanthopterin + Formate + Glycolaldehyde (R11037, EC 1.13.11.81). Catalysed by 7,8-dihydroneopterin aldolase/epimerase/oxygenase: folB.
- 7,8-Dihydroneopterin <=> 7,8-Dihydromonapterin (R11073, EC 5.1.99.8). Catalysed by 7,8-dihydroneopterin aldolase/epimerase/oxygenase: folB.

Modules complete in this genome
- PreQ1 biosynthesis, GTP => 7-Aminomethyl-7-deazaguanine (M00988)
